Pathway: Carbon fixation in photosynthetic organisms - Aliiphycobium algicola
KEGG pathway aalc00710
Organism: Aliiphycobium algicola (Prokaryotes > Bacteria > Alphaproteobacteria > Aliiphycobium)
Genes are placed on KEGG's reference pathway by orthology. The organism may not use every step.
Only part of this genome's gene assignments is listed here.
Class: Metabolism > Energy metabolism

Reactions
3-Phospho-D-glyceroyl phosphate => D-Glyceraldehyde 3-phosphate. D-Glyceraldehyde 3-phosphate + Orthophosphate + NAD+ <=> 3-Phospho-D-glyceroyl phosphate + NADH + H+ (R01061, EC 1.2.1.12). Catalysed by glyceraldehyde 3-phosphate dehydrogenase (phosphorylating): gap (U5922_008060).
D-Ribose 5-phosphate <=> D-Ribulose 5-phosphate (R01056, EC 5.3.1.6). Catalysed by ribose 5-phosphate isomerase A: rpiA (U5922_012260).
